One subsystem of EMBL GEMs Serinicoccus chungangensis CD08 5, a genome-scale metabolic model of Serinicoccus chungangensis CD08 5: 56 reactions and 56 genes.
The model file names no subsystems; reactions are grouped by the subsystem or pathway that their identifiers have in BiGG, VMH, KEGG or MetaCyc, so a group may be only a fragment of its pathway.

reaction | equation | compartment | EC | gene rule | PMID
2 Phosphoglycolate transport inout via proton symport | H+ [extracellular space] + 2-Phosphoglycolate [extracellular space] <-> 2-Phosphoglycolate [cytosol] + H+ [cytosol] | several | - | - | -
L arabinitol transport via passive diffusion | L Arabinitol [extracellular space] <-> L Arabinitol [cytosol] | several | - | - | -
4 aminobenzoate extracellular to cytosol | 4-Aminobenzoate [extracellular space] <-> 4-Aminobenzoate [cytosol] | several | - | - | -
ACYSBMNt | Acetyl-cystine-bimane [cytosol] <-> Acetyl-cystine-bimane [extracellular space] | several | - | - | -
L-arabinose transport via ABC system | ATP [cytosol] + H2O [cytosol] + L-Arabinose [extracellular space] -> ADP [cytosol] + L-Arabinose [cytosol] + H+ [cytosol] + Phosphate [cytosol] | several | 3.6.3.17 | WP_058891374.1 | -
L-arabinose transport via proton symport | L-Arabinose [extracellular space] + H+ [extracellular space] <-> L-Arabinose [cytosol] + H+ [cytosol] | several | - | WP_058890975.1 | -
L asparagine reversible transport via proton symport | L-Asparagine [extracellular space] + H+ [extracellular space] <-> L-Asparagine [cytosol] + H+ [cytosol] | several | - | - | -
BMNt | Bimane [cytosol] <-> Bimane [extracellular space] | several | - | - | -
Cadminum transport out via antiport | Cadmium [cytosol] + H+ [extracellular space] + Potassium [extracellular space] -> H+ [cytosol] + Potassium [cytosol] + Cadmium [extracellular space] | several | - | - | -
Oligo-cellulose (6) transport via ABC system | ATP [cytosol] + H2O [cytosol] + Cellulose (n=6 repeating units) [extracellular space] -> ADP [cytosol] + H+ [cytosol] + Phosphate [cytosol] + Cellulose (n=6 repeating units) [cytosol] | several | - | - | -
Choline transport via ABC system | ATP [cytosol] + H2O [cytosol] + Choline [extracellular space] -> ADP [cytosol] + Choline [cytosol] + H+ [cytosol] + Phosphate [cytosol] | several | - | WP_058891905.1 and WP_058891906.1 and WP_058891907.1 and WP_058891943.1 | -
Citrate transport in via Ni complex | Citrate [extracellular space] + H+ [extracellular space] + Nickel [extracellular space] -> Citrate [cytosol] + H+ [cytosol] + Nickel [cytosol] | several | - | - | -
Cobalt (Co+2) transport via diffusion (extracellular to cytoplasm) | Co2+ [cytosol] <-> Co2+ [extracellular space] | several | - | WP_058890750.1 | -
Cytidine transport in via proton symport | Cytidine [extracellular space] + H+ [extracellular space] -> Cytidine [cytosol] + H+ [cytosol] | several | - | WP_058890448.1 | -
D-alanine transport via proton symport | D-Alanine [extracellular space] + H+ [extracellular space] <-> D-Alanine [cytosol] + H+ [cytosol] | several | - | WP_058891745.1 | -
Dextrin transport in via proton symport | H+ [extracellular space] + Dextrin [extracellular space] -> H+ [cytosol] + Dextrin [cytosol] | several | - | - | -
Dihydroxyacetone transport via facilitated diffusion | Dihydroxyacetone [extracellular space] <-> Dihydroxyacetone [cytosol] | several | - | - | -
Iron (II) transport via ABC system | ATP [cytosol] + H2O [cytosol] + Fe2+ [extracellular space] -> ADP [cytosol] + Fe2+ [cytosol] + H+ [cytosol] + Phosphate [cytosol] | several | - | WP_058892428.1 or (WP_058890038.1 and WP_058890039.1 and WP_058890040.1) | -
Folate transport via proton simport | H+ [extracellular space] + Folate [extracellular space] <-> H+ [cytosol] + Folate [cytosol] | several | - | - | -
D-fructose transport in via proton symport (periplasm) | D-Fructose [periplasm] + H+ [periplasm] -> D-Fructose [cytosol] + H+ [cytosol] | several | - | WP_058890179.1 | -
D galactose transport in via proton symport | D-Galactose [extracellular space] + H+ [extracellular space] -> D-Galactose [cytosol] + H+ [cytosol] | several | - | WP_058890975.1 or WP_083518985.1 | -
D gluconate transport via proton symport | H+ [extracellular space] + D Gluconate [extracellular space] -> H+ [cytosol] + D Gluconate [cytosol] | several | - | WP_058890063.1 | -
D-gluconate transport via proton symport, reversible | D-Gluconate [extracellular space] + H+ [extracellular space] <-> D-Gluconate [cytosol] + H+ [cytosol] | several | - | WP_058890329.1 | -
L-glutamine transport via ABC system | ATP [cytosol] + H2O [cytosol] + L-Glutamine [extracellular space] -> ADP [cytosol] + L-Glutamine [cytosol] + H+ [cytosol] + Phosphate [cytosol] | several | 3.6.3.21 | WP_058890332.1 and WP_058890333.1 and WP_058890334.1 | -
L-glutamate transport via ABC system | ATP [cytosol] + H2O [cytosol] + L-Glutamate [extracellular space] -> ADP [cytosol] + L-Glutamate [cytosol] + H+ [cytosol] + Phosphate [cytosol] | several | 3.6.3.21 | WP_058889917.1 and WP_058892455.1 | -
L glutamate transport via proton symport  reversible | L-Glutamate [extracellular space] + H+ [extracellular space] <-> L-Glutamate [cytosol] + H+ [cytosol] | several | - | WP_058891054.1 | -
Na+/glutamate symport | L-Glutamate [extracellular space] + Sodium [extracellular space] -> L-Glutamate [cytosol] + Sodium [cytosol] | several | - | WP_058891054.1 | -
Glycine betaine transport via ABC system | ATP [cytosol] + H2O [cytosol] + Glycine betaine [extracellular space] -> ADP [cytosol] + Glycine betaine [cytosol] + H+ [cytosol] + Phosphate [cytosol] | several | - | (WP_058890011.1 and WP_058890012.1 and WP_058890013.1) or (WP_058891905.1 and WP_058891906.1 and WP_058891907.1 and WP_058891943.1) | -
Glycine betaine transport via proton symport, reversible | Glycine betaine [extracellular space] + H+ [extracellular space] <-> Glycine betaine [cytosol] + H+ [cytosol] | several | - | WP_058891023.1 or WP_058891245.1 or WP_083518818.1 | -
Glycerol transport via uniport (facilitated diffusion) | Glycerol [extracellular space] -> Glycerol [cytosol] | several | - | WP_083519000.1 | -
Hexadecanoate transport via proton symport | H+ [periplasm] + Hexadecanoate (n-C16:0) [periplasm] -> H+ [cytosol] + Hexadecanoate (n-C16:0) [cytosol] | several | - | WP_083518754.1 | -
Inositol transport in via proton symport | H+ [extracellular space] + Myo-Inositol [extracellular space] <-> H+ [cytosol] + Myo-Inositol [cytosol] | several | - | - | -
Potassium transport via uniport (facilitated diffusion) | Potassium [extracellular space] -> Potassium [cytosol] | several | - | WP_058891559.1 | -
L lysine transport out via proton antiport reversible | L-Lysine [cytosol] + H+ [extracellular space] -> H+ [cytosol] + L-Lysine [extracellular space] | several | - | WP_058890410.1 | -
D malate transport in via proton symport | H+ [extracellular space] + D-Malate [extracellular space] -> H+ [cytosol] + D-Malate [cytosol] | several | - | - | -
Malate HNa lactate antiporter | L-Lactate [cytosol] + Sodium [cytosol] + 2 H+ [extracellular space] + L-Malate [extracellular space] -> 2 H+ [cytosol] + L-Malate [cytosol] + L-Lactate [extracellular space] + Sodium [extracellular space] | several | - | WP_058891309.1 | -
MALTHPabc | ATP [cytosol] + H2O [cytosol] + Maltoheptaose [extracellular space] -> ADP [cytosol] + H+ [cytosol] + Maltoheptaose [cytosol] + Phosphate [cytosol] | several | - | - | -
Magnesium transport in/out via permease (no H+) | Magnesium [extracellular space] -> Magnesium [cytosol] | several | - | WP_058889868.1 or WP_058890750.1 | -
Manganese transport in via proton symport | H+ [extracellular space] + Mn2+ [extracellular space] -> H+ [cytosol] + Mn2+ [cytosol] | several | - | WP_058892654.1 or WP_083518986.1 | -
Nitrate transport in via nitrite antiport | Nitrite [cytosol] + Nitrate [extracellular space] -> Nitrate [cytosol] + Nitrite [extracellular space] | several | - | WP_058890165.1 | -
PACt2r | H+ [extracellular space] + Phenylacetic acid [extracellular space] <-> H+ [cytosol] + Phenylacetic acid [cytosol] | several | - | - | -
Phosphate transport via ABC system | ATP [cytosol] + H2O [cytosol] + Phosphate [extracellular space] -> ADP [cytosol] + H+ [cytosol] + 2 Phosphate [cytosol] | several | 3.6.3.27 | WP_058892182.1 | -
L-proline transport via ABC system | ATP [cytosol] + H2O [cytosol] + L-Proline [extracellular space] -> ADP [cytosol] + H+ [cytosol] + Phosphate [cytosol] + L-Proline [cytosol] | several | - | (WP_058890011.1 and WP_058890012.1 and WP_058890013.1) or (WP_058891905.1 and WP_058891906.1 and WP_058891907.1 and WP_058891943.1) | -
Raffinose transport in via proton symport | H+ [extracellular space] + Raffinose [extracellular space] -> H+ [cytosol] + Raffinose [cytosol] | several | - | - | -
L-serine transport via ABC system (periplasm) | ATP [cytosol] + H2O [cytosol] + L-Serine [periplasm] -> ADP [cytosol] + H+ [cytosol] + Phosphate [cytosol] + L-Serine [cytosol] | several | - | WP_058891019.1 and WP_058891222.1 and WP_083518787.1 and WP_083518808.1 and WP_083518809.1 | -
SKMt2 | H+ [extracellular space] + Shikimate [extracellular space] <-> H+ [cytosol] + Shikimate [cytosol] | several | - | WP_058889723.1 | -
Sulfate transport in via proton symport | H+ [extracellular space] + Sulfate [extracellular space] -> H+ [cytosol] + Sulfate [cytosol] | several | - | WP_058890295.1 | -
Spermidine transport via ABC system | ATP [cytosol] + H2O [cytosol] + Spermidine [extracellular space] -> ADP [cytosol] + H+ [cytosol] + Phosphate [cytosol] + Spermidine [cytosol] | several | 3.6.3.31 | - | -
Tartrate/succinate antiporter | Succinate [cytosol] + L-tartrate [extracellular space] <-> L-tartrate [cytosol] + Succinate [extracellular space] | several | - | WP_058892675.1 | -
Thymidine transport in via proton symport | H+ [extracellular space] + Thymidine [extracellular space] -> H+ [cytosol] + Thymidine [cytosol] | several | - | WP_058890448.1 | -
L threonine reversible transport via proton symport | H+ [extracellular space] + L-Threonine [extracellular space] <-> H+ [cytosol] + L-Threonine [cytosol] | several | - | WP_058889865.1 | -
Uracil transport in via proton symport | H+ [extracellular space] + Uracil [extracellular space] -> H+ [cytosol] + Uracil [cytosol] | several | - | WP_058890798.1 | -
D-xylose transport via ABC system | ATP [cytosol] + H2O [cytosol] + D-Xylose [extracellular space] -> ADP [cytosol] + H+ [cytosol] + Phosphate [cytosol] + D-Xylose [cytosol] | several | - | WP_058891483.1 and WP_058891484.1 and WP_058891793.1 | -
D-xylose transport in via proton symport | H+ [extracellular space] + D-Xylose [extracellular space] -> H+ [cytosol] + D-Xylose [cytosol] | several | - | WP_058890975.1 | -
Copper transport via ABC system | ATP [cytosol] + H2O [cytosol] + Cu2+ [extracellular space] -> ADP [cytosol] + Cu2+ [cytosol] + H+ [cytosol] + Phosphate [cytosol] | several | 3.6.3.4 | WP_058889696.1 | -
Copper export via ATPase | ATP [cytosol] + Cu2+ [cytosol] + H2O [cytosol] -> ADP [cytosol] + H+ [cytosol] + Phosphate [cytosol] + Cu2+ [extracellular space] | several | 3.6.3.4 | WP_058889677.1 or WP_058889696.1 or WP_058890748.1 or WP_058892259.1 | -

Genes: WP_058891374.1, WP_058890975.1, WP_058891905.1, WP_058891906.1, WP_058891907.1, WP_058891943.1, WP_058890750.1, WP_058889696.1, WP_058889677.1, WP_058890748.1, WP_058892259.1, WP_058890448.1, WP_058891745.1, WP_058892428.1, WP_058890038.1, WP_058890039.1, WP_058890040.1, WP_058890179.1, WP_083518985.1, WP_058890063.1, WP_058890329.1, WP_058890332.1, WP_058890333.1, WP_058890334.1, WP_058889917.1, WP_058892455.1, WP_058891054.1, WP_058890011.1, WP_058890012.1, WP_058890013.1, WP_058891023.1, WP_058891245.1, WP_083518818.1, WP_083519000.1, WP_083518754.1, WP_058891559.1, WP_058890410.1, WP_058891309.1, WP_058889868.1, WP_058892654.1, WP_083518986.1, WP_058890165.1, WP_058892182.1, WP_058891019.1, WP_058891222.1, WP_083518787.1, WP_083518808.1, WP_083518809.1, WP_058889723.1, WP_058890295.1, WP_058892675.1, WP_058889865.1, WP_058890798.1, WP_058891483.1, WP_058891484.1, WP_058891793.1

Subsystem: Transport